MapMan bin: Cell wall organisation > sporopollenin > biosynthesis > transcriptional key regulator (MS188)
Species: Glycine max
Database: MapMan bin assignment (PLAZA 5.0)
Identifier: 21.8.1.2
Parent bin: Cell wall organisation > sporopollenin > biosynthesis

Genes assigned to this bin (2):
- LOC100800883 (transcription factor MYB80)
- LOC100800764 (transcription factor MYB80)
